Peptidoglycan recycling in Phenylobacterium haematophilum

Class: Cell wall biogenesis. Proteins placed by automatic annotation (unreviewed entries).

Member: anhydro-N-acetylmuramic acid kinase (EC 2.7.1.170). Genes: anmK (GGQ61_000990, A0A839ZY33)
  1,6-anhydro-N-acetyl-beta-muramate + ATP + H2O = N-acetyl-D-muramate 6-phosphate + ADP + H(+) [RHEA:24952]
